Sphingolipid metabolism - Nocardia yamanashiensis
KEGG pathway nya00600
Organism: Nocardia yamanashiensis (Prokaryotes > Bacteria > Actinomycetota > Nocardia)
Derived from the reference map by orthology, which does not show that the pathway is active here.
Class: Metabolism > Lipid metabolism

Reactions
- N-Acylsphingosine => Sphingosine. N-Acylsphingosine + H2O <=> Fatty acid + Sphingosine (R01494, EC 3.5.1.23). Catalysed by neutral ceramidase: LTV02_27965.
- Dihydroceramide => Sphinganine. Dihydroceramide + H2O <=> Fatty acid + Sphinganine (R06518, EC 3.5.1.23). Catalysed by neutral ceramidase: LTV02_27965.
- Phytoceramide => Phytosphingosine. Phytoceramide + H2O <=> Fatty acid + Phytosphingosine (R06528, EC 3.5.1.23). Catalysed by neutral ceramidase: LTV02_27965.
- Gangliotriaosylceramide-II3 sulfate => Lactosylceramide sulfate. Gangliotriaosylceramide-II3 sulfate + H2O <=> Lactosylceramide sulfate + N-Acetyl-D-galactosamine (R12963, EC 3.2.1.52). Catalysed by hexosaminidase: LTV02_23110.
- Globoside => alpha-D-Galactosyl-(1->4)-beta-D-galactosyl-(1->4)-beta-D-glucosyl-(1<->1)-ceramide. alpha-D-Galactosyl-(1->4)-beta-D-galactosyl-(1->4)-beta-D-glucosyl-(1<->1)-ceramide + N-Acetyl-D-galactosamine <=> Globoside + H2O (R04184, EC 3.2.1.52). Catalysed by hexosaminidase: LTV02_23110.
- N-Acetyl-D-galactosaminyl-(N-acetylneuraminyl)-D-galactosyl-D-glucosylceramide => GM3. N-Acetyl-D-galactosaminyl-(N-acetylneuraminyl)-D-galactosyl-D-glucosylceramide + H2O <=> GM3 + N-Acetyl-D-galactosamine (R04586, EC 3.2.1.52). Catalysed by hexosaminidase: LTV02_23110.
- GA2 => Lactosylceramide. GA2 + H2O <=> Lactosylceramide + N-Acetyl-D-galactosamine (R03492, EC 3.2.1.52). Catalysed by hexosaminidase: LTV02_23110.
